# Protein homeostasis > ubiquitin-proteasome system > ubiquitin-fold protein deconjugation > RUB deconjugation > COP9 signalosome complex > component CSN2

Organism: Arabidopsis thaliana
Source: MapMan bin assignment (MapMan store resource 532)

Genes assigned to this bin (1):
- FUS12 (proteasome family protein)

Identifier: 19.2.3.3.1.2
Parent bin: Protein homeostasis > ubiquitin-proteasome system > ubiquitin-fold protein deconjugation > RUB deconjugation > COP9 signalosome complex
